Fatty acid degradation in Methanopyrus kandleri (strain AV19 / DSM 6324 / JCM 9639 / NBRC 100938)
Subsystem of Path2Models BMID000000140883, a genome-scale metabolic model of Methanopyrus kandleri (strain AV19 / DSM 6324 / JCM 9639 / NBRC 100938). It holds 2 reactions and 1 gene.
The model assigns no subsystems; reactions are grouped by the KEGG pathway of their KEGG reaction, so a group may be only a fragment of its pathway. Arrows are two-way because the pipeline did not curate directions.

1. butanoyl-CoA:acetyl-CoA C-butanoyltransferase, EC 2.3.1.155, 2.3.1.16, 2.3.1.9
   CoA + 3-oxohexanoyl-CoA ⇌ acetyl-CoA(4-) + butanoyl-CoA  (intracellular)
   Genes: MK_RS07375

2. Acetyl-CoA:acetyl-CoA C-acetyltransferase, EC 2.3.1.16, 2.3.1.9
   CoA + acetoacetyl-CoA(4-) ⇌ 2 acetyl-CoA(4-)  (intracellular)
   Genes: MK_RS07375